Two-component system - Baekduia soli
KEGG pathway bsol02020
Organism: Baekduia soli (Prokaryotes > Bacteria > Actinomycetota > Baekduia)
The steps and any description are KEGG's general ones. This genome's genes are matched to them by orthology.
Class: Environmental Information Processing > Signal transduction

Interactions and regulation (reference wiring, genes placed by orthology):
  Key: -> activation, -| inhibition, => induced expression, =| repressed expression, --- binding, -+- dissociation, ..> indirect effect, -/- lost interaction, ... state change.
  FSW04_24645 [narL] group (FSW04_24645 [narL], FSW04_15170 [narL], FSW04_15205 [narL], FSW04_15210 [narL], FSW04_15215 [narL], FSW04_17235 [narL]) => FSW04_15305 [narG]; narH; narJ; narI
  FSW04_10575 [regX3]/FSW04_22510 [regX3] => pstS
  Potassium cation -> FSW04_18375 [kdpD]/FSW04_18405 [kdpD]
  FSW04_18375 [kdpD]/FSW04_18405 [kdpD] -> FSW04_18400 [kdpE] (phosphorylation)
  FSW04_18400 [kdpE] => kdpA; kdpB; FSW04_18385 [kdpC]
  FSW04_15740 [desK] -> FSW04_17450 [desR] (phosphorylation)
  FSW04_16115 [mprA]/FSW04_24210 [mprA] => FSW04_19050 [pepD]/FSW04_08085 [pepD]
  Oxygen is linked to FSW04_18350 [prrB] (relation type not given)
  the complex of FSW04_04100 [cheA] + FSW04_17390 [mcp] + FSW04_04085 [cheW] -> FSW04_04125 [cheY]; FSW04_04090 [cheB] (phosphorylation)
  FSW04_04090 [cheB] -| FSW04_17390 [mcp] (demethylation)
  FSW04_04095 [cheR] -> FSW04_17390 [mcp] (methylation)
  FSW04_08040 [vanSAc] -> FSW04_08045 [vanRAc] (phosphorylation)

Genes:
  FSW04_16865: response regulator [K07657]
  FSW04_00995: hypothetical protein [K01113; EC 3.1.3.1]
  FSW04_10575: response regulator transcription factor [K07776]
  FSW04_22510: response regulator transcription factor [K07776]
  pstS (FSW04_09795): phosphate ABC transporter substrate-binding protein PstS [K02040]
  pstS (FSW04_09810): phosphate ABC transporter substrate-binding protein PstS [K02040]
  FSW04_04195: flagellin FliC [K02406]
  FSW04_03930: flagellin FliC [K02406]
  whiG (FSW04_14690): RNA polymerase sigma factor WhiG [K02405]
  FSW04_10390: FliA/WhiG family RNA polymerase sigma factor [K02405]
  FSW04_03985: FliA/WhiG family RNA polymerase sigma factor [K02405]
  FSW04_04130: motility protein A [K02556]
  FSW04_18375: histidine kinase [K07646; EC 2.7.13.3]
  FSW04_18405: DUF4118 domain-containing protein [K07646; EC 2.7.13.3]
  FSW04_18400: response regulator transcription factor [K07667]
  kdpA (FSW04_18390): potassium-transporting ATPase subunit KdpA [K01546]
  kdpB (FSW04_18380): potassium-transporting ATPase subunit KdpB [K01547; EC 7.2.2.6]
  FSW04_18385: potassium-transporting ATPase subunit C [K01548]
  FSW04_00625: hypothetical protein [K02259; EC 1.17.99.9]
  FSW04_15255: response regulator transcription factor [K07668]
  FSW04_16115: response regulator transcription factor [K07669]
  FSW04_24210: response regulator transcription factor [K07669]
  FSW04_19050: trypsin-like serine protease [K08372; EC 3.4.21.-]
  FSW04_08085: PDZ domain-containing protein [K08372; EC 3.4.21.-]
  dnaA (FSW04_03830): chromosomal replication initiator protein DnaA [K02313]
  FSW04_18350: HAMP domain-containing histidine kinase [K07655; EC 2.7.13.3]
  FSW04_08040: HAMP domain-containing histidine kinase [K18351; EC 2.7.13.3]
  FSW04_08045: response regulator transcription factor [K18352]
  FSW04_00125: CoA ester lyase [K01644; EC 4.1.3.34]
  FSW04_13240: CoA ester lyase [K01644; EC 4.1.3.34]
  FSW04_02075: CoA ester lyase [K01644; EC 4.1.3.34]
  FSW04_19880: NAD-dependent malic enzyme [K00027; EC 1.1.1.38]
  FSW04_24645: response regulator transcription factor [K07684]
  FSW04_15170: response regulator transcription factor [K07684]
  FSW04_15205: response regulator transcription factor [K07684]
  FSW04_15210: response regulator transcription factor [K07684]
  FSW04_15215: response regulator transcription factor [K07684]
  FSW04_17235: response regulator transcription factor [K07684]
  FSW04_15305: nitrate reductase subunit alpha [K00370; EC 1.7.5.1, 1.7.99.-]
  narH (FSW04_15300): nitrate reductase subunit beta [K00371; EC 1.7.5.1, 1.7.99.-]
  narI (FSW04_15290): respiratory nitrate reductase subunit gamma [K00374; EC 1.7.5.1, 1.7.99.-]
  narJ (FSW04_15295): nitrate reductase molybdenum cofactor assembly chaperone [K00373]
  FSW04_21930: sensor histidine kinase [K07675; EC 2.7.13.3]
  FSW04_09030: HAMP domain-containing protein [K07675; EC 2.7.13.3]
  FSW04_12370: HAMP domain-containing protein [K07675; EC 2.7.13.3]
  csrA (FSW04_07900): carbon storage regulator CsrA [K03563]
  csrA (FSW04_03935): carbon storage regulator CsrA [K03563]
  FSW04_15740: sensor histidine kinase [K07778; EC 2.7.13.3]
  FSW04_17450: response regulator transcription factor [K07693]
  cpaB (FSW04_13870): Flp pilus assembly protein CpaB [K02279]
  FSW04_14105: CpaF family protein [K02283; EC 7.4.2.8]
  FSW04_14110: hypothetical protein [K12510]
  FSW04_14115: hypothetical protein [K12511]
  FSW04_23115: P-II family nitrogen regulator [K04751]
  FSW04_23125: glutamine synthetase type III [K01915; EC 6.3.1.2]
  FSW04_01355: glutamine synthetase [K01915; EC 6.3.1.2]
  FSW04_01410: glutamine synthetase [K01915; EC 6.3.1.2]
  FSW04_11005: glutamine synthetase [K01915; EC 6.3.1.2]
  FSW04_11065: glutamine synthetase [K01915; EC 6.3.1.2]
  FSW04_08705: acetyl-CoA C-acyltransferase [K00626; EC 2.3.1.9]
  FSW04_01710: acetyl-CoA C-acetyltransferase [K00626; EC 2.3.1.9]
  FSW04_09010: acetyl-CoA C-acetyltransferase [K00626; EC 2.3.1.9]
  FSW04_23475: acetyl-CoA C-acyltransferase [K00626; EC 2.3.1.9]
  FSW04_01990: thiolase domain-containing protein [K00626; EC 2.3.1.9]
  FSW04_02150: propanoyl-CoA acyltransferase [K00626; EC 2.3.1.9]
  FSW04_02155: 3-ketoacyl-CoA thiolase [K00626; EC 2.3.1.9]
  FSW04_18605: prepilin-type N-terminal cleavage/methylation domain-containing protein [K02650]
  FSW04_18610: prepilin-type N-terminal cleavage/methylation domain-containing protein [K02650]
  FSW04_04095: protein-glutamate O-methyltransferase CheR [K00575; EC 2.1.1.80]
  FSW04_17390: methyl-accepting chemotaxis protein [K03406]
  FSW04_04085: chemotaxis protein CheW [K03408]
  FSW04_04100: chemotaxis protein CheA [K03407; EC 2.7.13.3]
  FSW04_04125: response regulator [K03413]
  FSW04_04090: response regulator [K03412; EC 3.1.1.61, 3.5.1.44]
  FSW04_01605: response regulator [K11443]
  FSW04_02635: Crp/Fnr family transcriptional regulator [K10914]
  FSW04_20215: cyclic nucleotide-binding domain-containing protein [K10914]
  FSW04_20385: Crp/Fnr family transcriptional regulator [K10914]
  FSW04_14725: Crp/Fnr family transcriptional regulator [K10914]
  FSW04_07455: Crp/Fnr family transcriptional regulator [K10914]
  FSW04_24785: Crp/Fnr family transcriptional regulator [K10914]
  FSW04_12380: Crp/Fnr family transcriptional regulator [K10914]
  FSW04_13965: Crp/Fnr family transcriptional regulator [K10914]
  FSW04_22755: cyclic nucleotide-binding domain-containing protein [K10914]
  cydB (FSW04_21205): cytochrome d ubiquinol oxidase subunit II [K00426; EC 7.1.1.7]
  FSW04_06745: low molecular weight phosphotyrosine protein phosphatase [K25307; EC 3.1.3.48]
  FSW04_22555: UDP-N-acetyl glucosamine 2-epimerase [K01791; EC 5.1.3.14]
  FSW04_00875: nucleotide sugar dehydrogenase [K02472; EC 1.1.1.336]
